Pyridoxal 5'-phosphate salvage in Pseudomonas nabeulensis

Class: Cofactor metabolism. Proteins placed by automatic annotation (unreviewed entries).

Sub-pathway: pyridoxal 5'-phosphate from pyridoxal
Step 1 of 1: pyridoxal kinase (EC 2.7.1.35). Genes: pdxY (DYL61_14580, A0A4Z0B2T1)
  pyridoxal + ATP = pyridoxal 5'-phosphate + ADP + H(+) [RHEA:10224]

Sub-pathway: pyridoxal 5'-phosphate from pyridoxine 5'-phosphate
Step 1 of 1: pyridoxal 5'-phosphate synthase (EC 1.4.3.5). Genes: pdxH (DYL61_27365, A0A4Z0AIY6)
  pyridoxine 5'-phosphate + O2 = pyridoxal 5'-phosphate + H2O2 [RHEA:15149]
  pyridoxamine 5'-phosphate + O2 + H2O = pyridoxal 5'-phosphate + H2O2 + NH4(+) [RHEA:15817]
